Organism: Afipia broomeae ATCC 49717. Proteins placed by automatic annotation (unreviewed entries).

Sub-pathway: ADP-L-glycero-beta-D-manno-heptose from D-glycero-beta-D-manno-heptose 7-phosphate
Step 3 of 4: D-glycero-beta-D-manno-heptose 1-phosphate adenylyltransferase (EC 2.7.7.70); D-glycero-beta-D-manno-heptose-7-phosphate kinase (EC 2.7.1.167). Genes: hldE (HMPREF9695_02825, K8P1D6)
  D-glycero-beta-D-manno-heptose 1-phosphate + ATP + H(+) = ADP-D-glycero-beta-D-manno-heptose + diphosphate [RHEA:27465]
  D-glycero-beta-D-manno-heptose 7-phosphate + ATP = D-glycero-beta-D-manno-heptose 1,7-bisphosphate + ADP + H(+) [RHEA:27473]
Step 4 of 4: ADP-glyceromanno-heptose 6-epimerase (EC 5.1.3.20). Genes: hldD (HMPREF9695_02826, K8PDJ2)
  ADP-D-glycero-beta-D-manno-heptose = ADP-L-glycero-beta-D-manno-heptose [RHEA:17577]

Pathway: ADP-L-glycero-beta-D-manno-heptose biosynthesis (nucleotide-sugar biosynthesis) in Afipia broomeae ATCC 49717.
